# Arginine biosynthesis - Crateriforma spongiae
KEGG pathway cspn00220
Organism: Crateriforma spongiae (Prokaryotes > Bacteria > Planctomycetota > Crateriforma)
Genes are placed on KEGG's reference pathway by orthology. The organism may not use every step.
Only part of this genome's gene assignments is listed here.
Class: Metabolism > Amino acid metabolism

## Arginine biosynthesis, glutamate => acetylcitrulline => arginine (module M00845, partly present)
(1) L-Glutamate => N-Acetyl-L-glutamate. Reaction R00259.
(2) N-Acetyl-L-glutamate => N-Acetyl-L-glutamate 5-phosphate. ATP + N-Acetyl-L-glutamate <=> ADP + N-Acetyl-L-glutamate 5-phosphate (R02649, EC 2.7.2.8). Catalysed by acetylglutamate kinase: argB (ACLV6H_24760).
(3) N-Acetyl-L-glutamate 5-phosphate => N-Acetyl-L-glutamate 5-semialdehyde. N-Acetyl-L-glutamate 5-semialdehyde + Orthophosphate + NADP+ <=> N-Acetyl-L-glutamate 5-phosphate + NADPH + H+ (R03443, EC 1.2.1.38). Catalysed by N-acetyl-gamma-glutamyl-phosphate reductase: argC (ACLV6H_17840).
(4) N-Acetyl-L-glutamate 5-semialdehyde => N-Acetylornithine. N-Acetylornithine + 2-Oxoglutarate <=> N-Acetyl-L-glutamate 5-semialdehyde + L-Glutamate (R02283, EC 2.6.1.11). Catalysed by acetylornithine/N-succinyldiaminopimelate aminotransferase: ACLV6H_24755.
(5) N-Acetylornithine + Carbamoyl phosphate => N-Acetyl-L-citrulline. Reaction R07245.
(6) N-Acetyl-L-citrulline => L-Citrulline. N-Acetyl-L-citrulline + H2O <=> Acetate + L-Citrulline (R09107, EC 3.5.1.16). Catalysed by acetylornithine deacetylase: ACLV6H_04970.
(7) L-Citrulline + L-Aspartate => N-(L-Arginino)succinate. Reaction R01954.
(8) N-(L-Arginino)succinate => L-Arginine + Fumarate. N-(L-Arginino)succinate <=> Fumarate + L-Arginine (R01086, EC 4.3.2.1). Catalysed by argininosuccinate lyase: argH (ACLV6H_09125).

## Ornithine-ammonia cycle (module M00978, partly present)
(1) Ammonia => L-Glutamine. ATP + L-Glutamate + Ammonia <=> ADP + Orthophosphate + L-Glutamine (R00253, EC 6.3.1.2). Catalysed by glutamine synthetase: ACLV6H_08100.
(2) L-Glutamine => Carbamoyl phosphate. 2 ATP + L-Glutamine + HCO3- + H2O <=> 2 ADP + Orthophosphate + L-Glutamate + Carbamoyl phosphate (R00575, EC 6.3.5.5). Catalysed by carbamoyl-phosphate synthase large subunit: carB (ACLV6H_07780); carbamoyl-phosphate synthase small subunit: carA (ACLV6H_03890).
(3) Carbamoyl phosphate => L-Citrulline. Carbamoyl phosphate + L-Ornithine <=> Orthophosphate + L-Citrulline (R01398, EC 2.1.3.3). Catalysed by ornithine carbamoyltransferase: argF (ACLV6H_24750).
(4) L-Citrulline => N-(L-Arginino)succinate. Reaction R01954.
(5) N-(L-Arginino)succinate => L-Arginine. Reaction R01086 (argH), as in step 8 of module M00845.
(6) L-Arginine => CO2 + Ammonia. Reaction R13308.

## Further reactions
* N-Acetylornithine => L-Ornithine. N-Acetylornithine + H2O <=> Acetate + L-Ornithine (R00669, EC 3.5.1.16). Catalysed by acetylornithine deacetylase: ACLV6H_04970.
* L-Glutamate <=> Ammonia. L-Glutamate + NAD+ + H2O <=> 2-Oxoglutarate + Ammonia + NADH + H+ (R00243, EC 1.4.1.3). Catalysed by glutamate dehydrogenase (NAD(P)+): ACLV6H_09165.
* L-Glutamate <=> Ammonia. L-Glutamate + NADP+ + H2O <=> 2-Oxoglutarate + Ammonia + NADPH + H+ (R00248, EC 1.4.1.3). Catalysed by glutamate dehydrogenase (NAD(P)+): ACLV6H_09165.
* L-Glutamine => Ammonia. L-Glutamine + H2O <=> L-Glutamate + Ammonia (R00256, EC 6.3.5.5). Catalysed by carbamoyl-phosphate synthase large subunit: carB; carbamoyl-phosphate synthase small subunit: carA.
